Photosystem I in Sulfuriflexus mobilis aks1

Genome GCF_003967195.1 (Gammaproteobacteria); 2 of 17 orthologous groups present.

- Ycf3, Photosystem I assembly protein Ycf3, contains TPR repeats (COG5713): EL386_RS09820 (WP_126455752.1, 424 aa)
- Ycf37, Photosystem I assembly protein Ycf37, contains TPR repeats (COG5714): EL386_RS05415 (WP_126454186.1, 603 aa)
Not found in this genome: PsaA (COG5701), PsaB (COG5702), PsaC (COG5703), PsaD (COG5704), PsaE (COG5705), PsaF (COG5706), PsaI (COG5707), PsaJ (COG5708), PsaK (COG5709), PsaL (COG5710), PsaM (COG5711), Ycf4 (COG5712), Ycf33 (COG5715), LHCA5 (COG5743), PsaX (COG5745)
